CDP-diacylglycerol biosynthesis in Desulfosporosinus acidiphilus SJ4

Class: Phospholipid metabolism. Proteins placed by automatic annotation (unreviewed entries).

Sub-pathway: CDP-diacylglycerol from sn-glycerol 3-phosphate
Step 3 of 3: phosphatidate cytidylyltransferase (EC 2.7.7.41). Genes: Desaci_3554 (I4D9G1)
  a 1,2-diacyl-sn-glycero-3-phosphate + CTP + H(+) = a CDP-1,2-diacyl-sn-glycerol + diphosphate [RHEA:16229]
